L-phenylalanine biosynthesis in Thermoanaerobacter brockii subsp. finnii Ako-1

Class: Amino-acid biosynthesis. Proteins placed by automatic annotation (unreviewed entries).

Sub-pathway: phenylpyruvate from prephenate
Step 1 of 1: prephenate dehydratase (EC 4.2.1.51). Genes: pheA (Thebr_1009, E8URY9)
  prephenate + H(+) = 3-phenylpyruvate + CO2 + H2O [RHEA:21648]
